# RNA biosynthesis > transcriptional regulation > Homeobox  transcription factor superfamily > transcription factor (LD)

Organism: Ceratophyllum demersum
Source: MapMan bin assignment (PLAZA 5.0)

Genes assigned to this bin (2):
- CDE05G3083
- CDE11G0231

Identifier: 15.5.3.9
Parent bin: RNA biosynthesis > transcriptional regulation > Homeobox  transcription factor superfamily
